Lipoic acid metabolism in Burkholderia phenoliruptrix BR3459a
Subsystem of Path2Models BMID000000142767, a genome-scale metabolic model of Burkholderia phenoliruptrix BR3459a. It holds 4 reactions and 2 genes.
The model assigns no subsystems; reactions are grouped by the KEGG pathway of their KEGG reaction, so a group may be only a fragment of its pathway. Arrows are two-way because the pipeline did not curate directions.

reaction | equation | compartment | EC | gene rule | PMID
MNXR60506_i: protein N6-(octanoyl)lysine:sulfur sulfurtransferase | 2 5'-deoxyadenosine + 2 L-methionine zwitterion + a [lipoyl-carrier protein] N6-lipoyl-L-lysine <-> 2 S-adenosyl-L-methionine + Protein N6-(octanoyl)lysine + 2 a sulfur acceptor | intracellular | 2.8.1.8 | BUPH_04130 | -
MNXR48828_i: octanoyl-[acp]:protein N6-octanoyltransferase | apoprotein + octanoyl-[acyl-carrier protein] <-> Protein N6-(octanoyl)lysine + holo-[acyl-carrier protein] | intracellular | 2.3.1.181 | BUPH_04129 | -
MNXR60508_i: lipoyl-[acp]:protein N6-lipoyltransferase | holo-[acyl-carrier protein] + a [lipoyl-carrier protein] N6-lipoyl-L-lysine <-> Lipoyl-[acp] + apoprotein | intracellular | 2.3.1.181 | BUPH_04129 | -
MNXR60507_i: octanoyl-[acp]:sulfur sulfurtransferase | 2 5'-deoxyadenosine + 2 L-methionine zwitterion + Lipoyl-[acp] <-> 2 S-adenosyl-L-methionine + 2 a sulfur acceptor + octanoyl-[acyl-carrier protein] | intracellular | 2.8.1.8 | BUPH_04130 | -

Genes: BUPH_04130, BUPH_04129